MapMan bin: Multi-process regulation > Programmed Cell Death (PCD) system > vacuole-mediated cell death > metacaspase-like regulator (MCP2)
Species: Brassica oleracea
Database: MapMan bin assignment (PLAZA 5.0)
Identifier: 27.2.4.3
Parent bin: Multi-process regulation > Programmed Cell Death (PCD) system > vacuole-mediated cell death

Genes assigned to this bin (12):
- BolC2t06141H
- BolC2t09651H
- BolC5t31121H
- BolC5t31123H
- BolC6t38156H
- BolC6t40337H
- BolC6t40339H
- BolC6t40340H
- BolC6t40341H
- BolC8t51993H
- BolC9t54488H
- BolC9t60005H
